A KEGG organism pathway
Organism: Clostridium isatidis (Prokaryotes > Bacteria > Clostridia > Clostridium)
The steps and any description are KEGG's general ones. This genome's genes are matched to them by orthology.

Genes:
  BEN51_00765: transcription-repair coupling factor [K03723; EC 5.6.2.4]
  BEN51_12560: excinuclease ABC subunit A [K03701]
  BEN51_12570: excinuclease ABC subunit B [K03702]
  BEN51_12535: excinuclease ABC subunit C [K03703]
  BEN51_02200: ATP-dependent DNA helicase PcrA [K03657; EC 5.6.2.4]
  BEN51_05175: helicase [K03657; EC 5.6.2.4]
  BEN51_06060: ATP-dependent DNA helicase [K03657; EC 5.6.2.4]
  BEN51_09820: ATP-dependent DNA helicase [K03657; EC 5.6.2.4]
  BEN51_11845: ATP-dependent DNA helicase [K03657; EC 5.6.2.4]
  BEN51_03115: DNA polymerase I [K02335; EC 2.7.7.7]
  BEN51_02205: DNA ligase (NAD(+)) LigA [K01972; EC 6.5.1.2]
  BEN51_12670: ATP-dependent helicase [K10844; EC 5.6.2.3]

The pathway described above: Nucleotide excision repair - Clostridium isatidis
KEGG pathway cia03420
Class: Genetic Information Processing > Replication and repair
